One subsystem of SRR22360834_bin.10 (ParkinsonLab/Chicken_microbiome), a genome-scale metabolic model of Candidatus Heritagella intestinalis: 4 reactions and 1 gene.

reaction | equation | compartment | EC | gene rule | PMID
Isocitrate:NAD+ oxidoreductase (decarboxylating) | NAD + Isocitrate => CO2 + 2-Oxoglutarate + NADH | cytosol | 1.1.1.87, 1.1.1.286 | k141_4976_1099_50 | -
(1R,2S)-1-hydroxybutane-1,2,4-tricarboxylate:NAD+ oxidoreductase (decarboxylating) | NAD + Homoisocitrate => CO2 + NADH + 2-Oxoadipate | cytosol | 1.1.1.87, 1.1.1.286 | k141_4976_1099_50 | -
Isocitrate:NAD+ oxidoreductase (decarboxylating) | NAD + D-threo-Isocitric acid => CO2 + 2-Oxoglutarate + NADH | cytosol | 1.1.1.87, 1.1.1.286 | k141_4976_1099_50 | -
Isocitrate:NAD+ oxidoreductase (decarboxylating) | NAD + D-erythro-Isocitric acid => CO2 + 2-Oxoglutarate + NADH | cytosol | 1.1.1.87, 1.1.1.286 | k141_4976_1099_50 | -

Subsystem: coenzyme B biosynthesis